Streptomycin biosynthesis - Alkalicoccobacillus gibsonii
KEGG pathway bgi00521
Organism: Alkalicoccobacillus gibsonii (Prokaryotes > Bacteria > Bacilli > Alkalicoccobacillus)
Derived from the reference map by orthology, which does not show that the pathway is active here.
Class: Metabolism > Biosynthesis of other secondary metabolites

Streptomycin is an aminocyclitol-aminoglycoside antibiotic produced by Streptomyces griseus. Streptomycin consists of aminocyclitol (streptidine), 6-deoxyhexose (streptose), and N-methyl-L-glucosamine moieties, which are formed by independent biosynthetic pathways. All of the moieties are derived from D-glucose. The streptidine moiety is synthesized via myo-inositol, which is then oxidized at C-1 and transaminated to give scyllo-inosamine. After phosphorylation, the compound is transamidinated by arginine. The same procedure is repeated at the C-3 position. The streptose moiety is made from D-glucose via a dTDP-glucose pathway. The exact biosynthetic route for the N-methyl-L-glucosamine moiety is unknown, though the biosynthetic gene cluster have been proposed.

dTDP-L-Rha biosynthesis, Glc-1P => dTDP-L-Rha (module M00793, complete in this genome):
1. D-Glucose 1-phosphate => dTDP-glucose. dTTP + D-Glucose 1-phosphate <=> Diphosphate + dTDP-glucose (R02328, EC 2.7.7.24). Catalysed by glucose-1-phosphate thymidylyltransferase: BGM20_13180.
2. dTDP-glucose => dTDP-4-oxo-6-deoxy-D-glucose. dTDP-glucose <=> dTDP-4-oxo-6-deoxy-D-glucose + H2O (R06513, EC 4.2.1.46). Catalysed by dTDP-glucose 4,6-dehydratase: BGM20_13175.
3. dTDP-4-oxo-6-deoxy-D-glucose <=> dTDP-4-dehydro-beta-L-rhamnose (R06514, EC 5.1.3.13). Catalysed by dTDP-4-dehydrorhamnose 3,5-epimerase: BGM20_13165.
4. dTDP-4-dehydro-beta-L-rhamnose => dTDP-L-rhamnose. dTDP-L-rhamnose + NADP+ <=> dTDP-4-dehydro-beta-L-rhamnose + NADPH + H+ (R02777, EC 1.1.1.133). Catalysed by dTDP-4-dehydrorhamnose reductase: BGM20_13170.

Further reactions:
- D-Glucose 1-phosphate <=> D-Glucose 6-phosphate (R08639, EC 5.4.2.2). Catalysed by phosphoglucomutase: BGM20_19935.
- 1D-myo-Inositol 3-phosphate => myo-Inositol. 1D-myo-Inositol 3-phosphate + H2O <=> myo-Inositol + Orthophosphate (R01187, EC 3.1.3.25). Catalysed by myo-inositol-1(or 4)-monophosphatase: BGM20_01705.
- myo-Inositol => 2,4,6/3,5-Pentahydroxycyclohexanone. myo-Inositol + NAD+ <=> 2,4,6/3,5-Pentahydroxycyclohexanone + NADH + H+ (R01183, EC 1.1.1.18). Catalysed by myo-inositol 2-dehydrogenase / D-chiro-inositol 1-dehydrogenase: BGM20_07800, BGM20_14120.
- D-Glucose => D-Glucose 6-phosphate. ATP + D-Glucose <=> ADP + D-Glucose 6-phosphate (R00299, EC 2.7.1.2). Catalysed by glucokinase: BGM20_06200.

Compounds on the reference map, across all species:
D-Glucose; D-Glucose 6-phosphate; D-Glucose 1-phosphate; myo-Inositol; Streptomycin; dTDP-4-dehydro-beta-L-rhamnose; 2,4,6/3,5-Pentahydroxycyclohexanone; dTDP-glucose; Streptidine 6-phosphate; Streptomycin 6-phosphate; 1-Amino-1-deoxy-scyllo-inositol; Dihydrostreptomycin 6-phosphate; 1-Amino-1-deoxy-scyllo-inositol 4-phosphate; 1-Guanidino-1-deoxy-scyllo-inositol 4-phosphate; 1D-1-Guanidino-3-amino-1,3-dideoxy-scyllo-inositol; dTDP-L-rhamnose; dTDP-L-dihydrostreptose; 1D-myo-Inositol 3-phosphate; 1-Guanidino-1-deoxy-scyllo-inositol; 1D-1-Guanidino-1-deoxy-3-dehydro-scyllo-inositol; O-(1->4)-alpha-L-Dihydrostreptosyl-streptidine 6-phosphate; NDP-N-methyl-L-glucosamine; N1-Amidinostreptamine 6-phosphate; dTDP-4-oxo-6-deoxy-D-glucose

Modules complete in this genome:
- dTDP-L-Rha biosynthesis, Glc-1P => dTDP-L-Rha (M00793)

Drugs:
- Streptomycin (INN)

Related pathways:
- Polyketide sugar unit biosynthesis
